Transport in Isoptericola dokdonensis DS 3
Subsystem of EMBL GEMs Isoptericola dokdonensis DS 3, a genome-scale metabolic model of Isoptericola dokdonensis DS 3. It holds 75 reactions and 76 genes.
The model file names no subsystems; reactions are grouped by the subsystem or pathway that their identifiers have in BiGG, VMH, KEGG or MetaCyc, so a group may be only a fragment of its pathway.

reaction | equation | compartment | EC | gene rule | PMID
2 Phosphoglycolate transport inout via proton symport | H+ [extracellular space] + 2-Phosphoglycolate [extracellular space] <=> 2-Phosphoglycolate [cytosol] + H+ [cytosol] | several | - | - | -
L arabinitol transport via passive diffusion | L Arabinitol [extracellular space] <=> L Arabinitol [cytosol] | several | - | - | -
N-Acetyl-D-glucosamine transport via PEP:Pyr PTS | Phosphoenolpyruvate [cytosol] + N-Acetyl-D-glucosamine [extracellular space] => N-Acetyl-D-glucosamine 6-phosphate [cytosol] + Pyruvate [cytosol] | several | - | - | -
ACYSBMNt | Acetyl-cystine-bimane [cytosol] <=> Acetyl-cystine-bimane [extracellular space] | several | - | - | -
L-arabinose transport via ABC system | ATP [cytosol] + H2O [cytosol] + L-Arabinose [extracellular space] => ADP [cytosol] + L-Arabinose [cytosol] + H+ [cytosol] + Phosphate [cytosol] | several | 3.6.3.17 | WP_068204495.1 and WP_068204497.1 and WP_083973006.1 | -
L asparagine reversible transport via proton symport | L-Asparagine [extracellular space] + H+ [extracellular space] <=> L-Asparagine [cytosol] + H+ [cytosol] | several | - | - | -
Beta Alanine transport in via proton symport | Beta-Alanine [extracellular space] + H+ [extracellular space] => Beta-Alanine [cytosol] + H+ [cytosol] | several | - | WP_083973592.1 | -
BMNt | Bimane [cytosol] <=> Bimane [extracellular space] | several | - | - | -
Calcium efflux  via ABC system | ATP [cytosol] + Calcium [cytosol] + H2O [cytosol] => ADP [cytosol] + H+ [cytosol] + Phosphate [cytosol] + Calcium [extracellular space] | several | 3.6.3, 3.6.3.8 | WP_068203050.1 | -
Choline transport via ABC system | ATP [cytosol] + H2O [cytosol] + Choline [extracellular space] => ADP [cytosol] + Choline [cytosol] + H+ [cytosol] + Phosphate [cytosol] | several | - | WP_068202102.1 and WP_068202104.1 and WP_068202106.1 and WP_068202108.1 | -
Chloride transport via proton antiport (2:1) (periplasm) | H+ [cytosol] + 2 Chloride [extracellular space] <=> 2 Chloride [cytosol] + H+ [extracellular space] | several | - | - | -
Cobalt (Co+2) transport via diffusion (extracellular to cytoplasm) | Co2+ [cytosol] <=> Co2+ [extracellular space] | several | - | WP_083972912.1 | -
L-carnitine transport via ABC system | ATP [cytosol] + H2O [cytosol] + L-Carnitine [extracellular space] => ADP [cytosol] + L-Carnitine [cytosol] + H+ [cytosol] + Phosphate [cytosol] | several | - | WP_068202102.1 and WP_068202104.1 and WP_068202106.1 and WP_068202108.1 | -
Cytidine transport in via proton symport | Cytidine [extracellular space] + H+ [extracellular space] => Cytidine [cytosol] + H+ [cytosol] | several | - | - | -
Iron (II) transport via ABC system | ATP [cytosol] + H2O [cytosol] + Fe2+ [extracellular space] => ADP [cytosol] + Fe2+ [cytosol] + H+ [cytosol] + Phosphate [cytosol] | several | - | WP_068200394.1 or (WP_068202416.1 and WP_083973251.1) | -
Iron (III) transport via ABC system | ATP [cytosol] + H2O [cytosol] + Fe3+ [extracellular space] => ADP [cytosol] + Fe3+ [cytosol] + H+ [cytosol] + Phosphate [cytosol] | several | 3.6.3.30 | WP_068202416.1 and WP_083973251.1 | -
Folate transport via proton simport | H+ [extracellular space] + Folate [extracellular space] <=> H+ [cytosol] + Folate [cytosol] | several | - | - | -
D-fructose transport in via proton symport (periplasm) | D-Fructose [periplasm] + H+ [periplasm] => D-Fructose [cytosol] + H+ [cytosol] | several | - | WP_083973138.1 | -
D-galactose transport via ABC system | ATP [cytosol] + H2O [cytosol] + D-Galactose [extracellular space] => ADP [cytosol] + D-Galactose [cytosol] + H+ [cytosol] + Phosphate [cytosol] | several | 3.6.3.17 | WP_068200618.1 and WP_068202776.1 and WP_083973556.1 | -
Galactarate transport in via proton symport | H+ [extracellular space] + D Galactarate [extracellular space] => H+ [cytosol] + D Galactarate [cytosol] | several | - | - | -
D galactose transport in via proton symport | D-Galactose [extracellular space] + H+ [extracellular space] => D-Galactose [cytosol] + H+ [cytosol] | several | - | WP_068202658.1 | -
D-glucose transport via ABC system | ATP [cytosol] + H2O [cytosol] + D-Glucose [extracellular space] => ADP [cytosol] + D-Glucose [cytosol] + H+ [cytosol] + Phosphate [cytosol] | several | 3.6.3.17 | WP_068200618.1 and WP_068202776.1 and WP_083973556.1 | -
D gluconate transport via proton symport | H+ [extracellular space] + D Gluconate [extracellular space] => H+ [cytosol] + D Gluconate [cytosol] | several | - | WP_068202464.1 | -
D-gluconate transport via proton symport, reversible | D-Gluconate [extracellular space] + H+ [extracellular space] <=> D-Gluconate [cytosol] + H+ [cytosol] | several | - | WP_068202464.1 | -
D-glucose transport via PEP:Pyr PTS | Phosphoenolpyruvate [cytosol] + D-Glucose [extracellular space] => D-Glucose 6-phosphate [cytosol] + Pyruvate [cytosol] | several | - | WP_068202060.1 and WP_068202940.1 | -
L-glutamine transport via ABC system | ATP [cytosol] + H2O [cytosol] + L-Glutamine [extracellular space] => ADP [cytosol] + L-Glutamine [cytosol] + H+ [cytosol] + Phosphate [cytosol] | several | 3.6.3.21 | (WP_068202995.1 and WP_068202996.1 and WP_068202997.1) or (WP_068203292.1 and WP_068203934.1 and WP_068205270.1) or (WP_068201826.1 and WP_068201828.1 and WP_068201831.1 and WP_083972895.1) | -
L-glutamate transport via ABC system | ATP [cytosol] + H2O [cytosol] + L-Glutamate [extracellular space] => ADP [cytosol] + L-Glutamate [cytosol] + H+ [cytosol] + Phosphate [cytosol] | several | 3.6.3.21 | WP_068201826.1 and WP_068203934.1 | -
Glucan transport via ATP transporter | ATP [cytosol] + H2O [cytosol] + Beta-1,3/1,4-glucan (Barley, n=6, Glc beta1->3,4 Glc) [extracellular space] => ADP [cytosol] + H+ [cytosol] + Phosphate [cytosol] + Beta-1,3/1,4-glucan (Barley, n=6, Glc beta1->3,4 Glc) [cytosol] | several | - | - | -
Glucan transport via ATP transporter | ATP [cytosol] + H2O [cytosol] + Beta-1,3/1,4-glucan (Barley, n=4, Glc beta1->3,4 Glc) [extracellular space] => ADP [cytosol] + H+ [cytosol] + Phosphate [cytosol] + Beta-1,3/1,4-glucan (Barley, n=4, Glc beta1->3,4 Glc) [cytosol] | several | - | - | -
Glycine betaine transport via ABC system | ATP [cytosol] + H2O [cytosol] + Glycine betaine [extracellular space] => ADP [cytosol] + Glycine betaine [cytosol] + H+ [cytosol] + Phosphate [cytosol] | several | - | (WP_068204305.1 and WP_068204307.1 and WP_068204308.1) or (WP_068202102.1 and WP_068202104.1 and WP_068202106.1 and WP_068202108.1) | -
Glycine betaine transport via proton symport, reversible | Glycine betaine [extracellular space] + H+ [extracellular space] <=> Glycine betaine [cytosol] + H+ [cytosol] | several | - | WP_068202310.1 | -
Glycerol transport via uniport (facilitated diffusion) | Glycerol [extracellular space] => Glycerol [cytosol] | several | - | WP_068202628.1 | -
Hexadecanoate transport via proton symport | H+ [periplasm] + Hexadecanoate (n-C16:0) [periplasm] => H+ [cytosol] + Hexadecanoate (n-C16:0) [cytosol] | several | - | WP_068205324.1 | -
Indoleacetaldehyde transport  extracellular | Indole 3 acetaldehyde [cytosol] <=> Indole 3 acetaldehyde [extracellular space] | several | - | - | -
Inositol transport in via proton symport | H+ [extracellular space] + Myo-Inositol [extracellular space] <=> H+ [cytosol] + Myo-Inositol [cytosol] | several | - | - | -
Potassium ABC transporter | ATP [cytosol] + H2O [cytosol] + Potassium [extracellular space] => ADP [cytosol] + H+ [cytosol] + Potassium [cytosol] + Phosphate [cytosol] | several | 3.6.3.12 | WP_068202436.1 and WP_083973030.1 and WP_083973032.1 | -
Potassium transport via uniport (facilitated diffusion) | Potassium [extracellular space] => Potassium [cytosol] | several | - | WP_083973578.1 | -
Lactose transport via ABC system (import) | ATP [cytosol] + H2O [cytosol] + Lactose [extracellular space] => ADP [cytosol] + H+ [cytosol] + Lactose [cytosol] + Phosphate [cytosol] | several | - | (WP_068202390.1 and WP_068203473.1 and WP_083973006.1) or (WP_068202662.1 and WP_068202663.1 and WP_083973087.1) | -
L LACt3 | L-Lactate [cytosol] + H+ [extracellular space] => H+ [cytosol] + L-Lactate [extracellular space] | several | - | WP_068203333.1 | -
Laminoribiose transport via ABC-transporter | ATP [cytosol] + H2O [cytosol] + Laminaribiose [extracellular space] => ADP [cytosol] + H+ [cytosol] + Phosphate [cytosol] + Laminaribiose [cytosol] | several | - | WP_068200618.1 and WP_068202776.1 and WP_083973556.1 | -
L lysine transport out via proton antiport reversible | L-Lysine [cytosol] + H+ [extracellular space] => H+ [cytosol] + L-Lysine [extracellular space] | several | - | WP_068201981.1 | -
Malate HNa lactate antiporter | L-Lactate [cytosol] + Sodium [cytosol] + 2 H+ [extracellular space] + L-Malate [extracellular space] => 2 H+ [cytosol] + L-Malate [cytosol] + L-Lactate [extracellular space] + Sodium [extracellular space] | several | - | WP_068202969.1 | -
Maltose transport via ABC system | ATP [cytosol] + H2O [cytosol] + Maltose [extracellular space] => ADP [cytosol] + H+ [cytosol] + Maltose [cytosol] + Phosphate [cytosol] | several | 3.6.3.19 | WP_068200618.1 and WP_068202776.1 and WP_083973556.1 | -
Maltotriose transport via ABC system | ATP [cytosol] + H2O [cytosol] + Maltotriose [extracellular space] => ADP [cytosol] + H+ [cytosol] + Maltotriose [cytosol] + Phosphate [cytosol] | several | 3.6.3 | WP_068200618.1 and WP_068202776.1 and WP_083973556.1 | -
Melibiose transport via ABC system (import) | ATP [cytosol] + H2O [cytosol] + Melibiose [extracellular space] => ADP [cytosol] + H+ [cytosol] + Melibiose [cytosol] + Phosphate [cytosol] | several | - | WP_068200618.1 and WP_068202776.1 and WP_083973556.1 | -
L-methionine transport via ABC system | ATP [cytosol] + H2O [cytosol] + L-Methionine [extracellular space] => ADP [cytosol] + H+ [cytosol] + L-Methionine [cytosol] + Phosphate [cytosol] | several | - | WP_068203598.1 and WP_068203600.1 and WP_083973353.1 | -
Magnesium transport in/out via permease (no H+) | Magnesium [extracellular space] => Magnesium [cytosol] | several | - | WP_083972912.1 | -
Manganese transport via ABC system | ATP [cytosol] + H2O [cytosol] + Mn2+ [extracellular space] => ADP [cytosol] + H+ [cytosol] + Mn2+ [cytosol] + Phosphate [cytosol] | several | 3.6.3.35 | WP_068200599.1 and WP_068204712.1 | -
Sodium proton antiporter (H:NA is 2) | Sodium [cytosol] + 2 H+ [extracellular space] => 2 H+ [cytosol] + Sodium [extracellular space] | several | - | WP_068202336.1 | -
Nickel transport via ABC system | ATP [cytosol] + H2O [cytosol] + Nickel [extracellular space] => ADP [cytosol] + H+ [cytosol] + Nickel [cytosol] + Phosphate [cytosol] | several | 3.6.3.24 | WP_068202486.1 | -
O-antigen unit (O5) translocase | H+ [periplasm] + Undecaprenyl diphosphate galactose-rhamnose-mannose-abequose-acetyl [cytosol] => H+ [cytosol] + Undecaprenyl diphosphate galactose-rhamnose-mannose-abequose-acetyl [periplasm] | several | - | - | -
O-antigen unit (O5) translocase | Undecaprenyl diphosphate galactose-rhamnose-mannose-abequose-acetyl [periplasm] => Undecaprenyl diphosphate galactose-rhamnose-mannose-abequose-acetyl [extracellular space] | several | - | - | -
Octadecenoate transport via proton symport | H+ [periplasm] + Octadecenoate (n-C18:1) [periplasm] => H+ [cytosol] + Octadecenoate (n-C18:1) [cytosol] | several | - | - | -
Phosphate transport via ABC system | ATP [cytosol] + H2O [cytosol] + Phosphate [extracellular space] => ADP [cytosol] + H+ [cytosol] + 2 Phosphate [cytosol] | several | 3.6.3.27 | WP_068203825.1 | -
Phosphate transport in/out via three Na+ symporter | 3 Sodium [extracellular space] + Phosphate [extracellular space] => 3 Sodium [cytosol] + Phosphate [cytosol] | several | - | WP_068202382.1 | -
L-proline transport via ABC system | ATP [cytosol] + H2O [cytosol] + L-Proline [extracellular space] => ADP [cytosol] + H+ [cytosol] + Phosphate [cytosol] + L-Proline [cytosol] | several | - | (WP_068204305.1 and WP_068204307.1 and WP_068204308.1) or (WP_068202102.1 and WP_068202104.1 and WP_068202106.1 and WP_068202108.1) | -
D-ribose transport via ABC system | ATP [cytosol] + H2O [cytosol] + D-Ribose [extracellular space] => ADP [cytosol] + H+ [cytosol] + Phosphate [cytosol] + D-Ribose [cytosol] | several | 3.6.3.17 | WP_068202397.1 and WP_068202398.1 and WP_068205105.1 and WP_083973016.1 | -
Sulfate transport in via proton symport | H+ [extracellular space] + Sulfate [extracellular space] => H+ [cytosol] + Sulfate [cytosol] | several | - | WP_068205113.1 | -
Spermidine transport in via proton symport | H+ [periplasm] + Spermidine [periplasm] => H+ [cytosol] + Spermidine [cytosol] | several | - | - | -
Sulfur diffusion | Sulfur [extracellular space] <=> Sulfur [cytosol] | several | - | none (spontaneous) | -
Uracil transport in via proton symport | H+ [extracellular space] + Uracil [extracellular space] => H+ [cytosol] + Uracil [cytosol] | several | - | WP_068203588.1 | -
Urate permease | H+ [extracellular space] + Urate [extracellular space] <=> H+ [cytosol] + Urate [cytosol] | several | - | WP_083973260.1 | -
Xanthine transport in via proton symport | H+ [extracellular space] + Xanthine [extracellular space] => H+ [cytosol] + Xanthine [cytosol] | several | - | WP_083973260.1 | -
Xylotriose ABC transport | ATP [cytosol] + H2O [cytosol] + Xylotriose [extracellular space] => ADP [cytosol] + H+ [cytosol] + Phosphate [cytosol] + Xylotriose [cytosol] | several | - | - | -
D-xylose transport via ABC system | ATP [cytosol] + H2O [cytosol] + D-Xylose [extracellular space] => ADP [cytosol] + H+ [cytosol] + Phosphate [cytosol] + D-Xylose [cytosol] | several | - | WP_068202412.1 and WP_068202413.1 and WP_068202414.1 | -
Oligo-xylan ABC transport | ATP [cytosol] + H2O [cytosol] + Xylan (4 backbone units, 1 glcur side chain) [extracellular space] => ADP [cytosol] + H+ [cytosol] + Phosphate [cytosol] + Xylan (4 backbone units, 1 glcur side chain) [cytosol] | several | - | - | -
Xylobiose ABC transport | ATP [cytosol] + H2O [cytosol] + Xylobiose [extracellular space] => ADP [cytosol] + H+ [cytosol] + Phosphate [cytosol] + Xylobiose [cytosol] | several | - | - | -
Copper transport via ABC system | ATP [cytosol] + H2O [cytosol] + Cu2+ [extracellular space] => ADP [cytosol] + Cu2+ [cytosol] + H+ [cytosol] + Phosphate [cytosol] | several | 3.6.3.4 | WP_068203415.1 | -
Copper export via ATPase | ATP [cytosol] + Cu2+ [cytosol] + H2O [cytosol] => ADP [cytosol] + H+ [cytosol] + Phosphate [cytosol] + Cu2+ [extracellular space] | several | 3.6.3.4 | WP_068203415.1 or WP_083973274.1 | -
Formate transport in via proton symport | Formate [extracellular space] + H+ [extracellular space] => Formate [cytosol] + H+ [cytosol] | several | - | WP_068200436.1 or WP_068201597.1 | -
Formate transport out via proton antiport | Formate [cytosol] + H+ [extracellular space] => H+ [cytosol] + Formate [extracellular space] | several | - | WP_068201597.1 | -
Nitrite transport in via proton symport, reversible | H+ [extracellular space] + Nitrite [extracellular space] <=> H+ [cytosol] + Nitrite [cytosol] | several | - | WP_068201597.1 | -
Nitrate transport in via nitrite antiport | Nitrite [cytosol] + Nitrate [extracellular space] => Nitrate [cytosol] + Nitrite [extracellular space] | several | - | WP_068204609.1 | -
Zinc transport out via antiport | Zinc [cytosol] + H+ [extracellular space] + Potassium [extracellular space] => H+ [cytosol] + Potassium [cytosol] + Zinc [extracellular space] | several | - | WP_068203014.1 | -
Zinc transport via ABC system | ATP [cytosol] + H2O [cytosol] + Zinc [extracellular space] => ADP [cytosol] + H+ [cytosol] + Phosphate [cytosol] + Zinc [cytosol] | several | 3.6.3.5 | (WP_068200599.1 and WP_068204712.1) or (WP_068200601.1 and WP_068204712.1 and WP_068205031.1) | -

Genes: WP_068204495.1, WP_068204497.1, WP_083973006.1, WP_083973592.1, WP_068203050.1, WP_068202102.1, WP_068202104.1, WP_068202106.1, WP_068202108.1, WP_083972912.1, WP_068203415.1, WP_083973274.1, WP_068200394.1, WP_068202416.1, WP_083973251.1, WP_068200436.1, WP_068201597.1, WP_083973138.1, WP_068200618.1, WP_068202776.1, WP_083973556.1, WP_068202658.1, WP_068202464.1, WP_068202060.1, WP_068202940.1, WP_068202995.1, WP_068202996.1, WP_068202997.1, WP_068203292.1, WP_068203934.1, WP_068205270.1, WP_068201826.1, WP_068201828.1, WP_068201831.1, WP_083972895.1, WP_068204305.1, WP_068204307.1, WP_068204308.1, WP_068202310.1, WP_068202628.1, WP_068205324.1, WP_068202436.1, WP_083973030.1, WP_083973032.1, WP_083973578.1, WP_068202390.1, WP_068203473.1, WP_068202662.1, WP_068202663.1, WP_083973087.1, WP_068203333.1, WP_068201981.1, WP_068202969.1, WP_068203598.1, WP_068203600.1, WP_083973353.1, WP_068200599.1, WP_068204712.1, WP_068202336.1, WP_068202486.1, WP_068204609.1, WP_068203825.1, WP_068202382.1, WP_068202397.1, WP_068202398.1, WP_068205105.1, WP_083973016.1, WP_068205113.1, WP_068203588.1, WP_083973260.1, WP_068202412.1, WP_068202413.1, WP_068202414.1, WP_068203014.1, WP_068200601.1, WP_068205031.1